A KEGG organism pathway
Organism: Alternaria dauci (Eukaryotes > Fungi > Ascomycetes > Dothideomycetes)
The steps and any description are KEGG's general ones. This genome's genes are matched to them by orthology.

Reactions:
OPC8-CoA => trans-2-Enoyl-OPC8-CoA. OPC8-CoA + FAD <=> trans-2-Enoyl-OPC8-CoA + FADH2 (R07888, EC 1.3.3.6). Catalysed by acyl-CoA oxidase: ACET3X_001546 (96081868), ACET3X_003722 (96084044), ACET3X_004128 (96084450).
3-Oxo-OPC8-CoA => OPC6-CoA. OPC6-CoA + Acetyl-CoA <=> CoA + 3-Oxo-OPC8-CoA (R07891, EC 2.3.1.16). Catalysed by acetyl-CoA acyltransferase 1: ACET3X_000037 (96080359), ACET3X_001739 (96082061), ACET3X_006186 (96086508), ACET3X_007036 (96087358).
OPC6-CoA => trans-2-Enoyl-OPC6-CoA. OPC6-CoA + FAD <=> trans-2-Enoyl-OPC6-CoA + FADH2 (R07892, EC 1.3.3.6). Catalysed by acyl-CoA oxidase: ACET3X_001546, ACET3X_003722, ACET3X_004128.
3-Oxo-OPC6-CoA => OPC4-CoA. OPC4-CoA + Acetyl-CoA <=> CoA + 3-Oxo-OPC6-CoA (R07895, EC 2.3.1.16). Catalysed by acetyl-CoA acyltransferase 1: ACET3X_000037, ACET3X_001739, ACET3X_006186, ACET3X_007036.
OPC4-CoA => trans-2-Enoyl-OPC4-CoA. OPC4-CoA + FAD <=> trans-2-Enoyl-OPC4-CoA + FADH2 (R07896, EC 1.3.3.6). Catalysed by acyl-CoA oxidase: ACET3X_001546, ACET3X_003722, ACET3X_004128.
3-Oxo-OPC4-CoA => (+)-7-Isojasmonic acid CoA. (+)-7-Isojasmonic acid CoA + Acetyl-CoA <=> CoA + 3-Oxo-OPC4-CoA (R07899, EC 2.3.1.16). Catalysed by acetyl-CoA acyltransferase 1: ACET3X_000037, ACET3X_001739, ACET3X_006186, ACET3X_007036.
Phosphatidylcholine => (9Z,12Z,15Z)-Octadecatrienoic acid. Phosphatidylcholine + H2O <=> 1-Acyl-sn-glycero-3-phosphocholine + (9Z,12Z,15Z)-Octadecatrienoic acid (R07859, EC 3.1.1.4). Catalysed by TAG lipase / steryl ester hydrolase / phospholipase A2 / LPA acyltransferase: ACET3X_004830 (96085152); cytosolic phospholipase A2: ACET3X_006168 (96086490).

The pathway described above: alpha-Linolenic acid metabolism - Alternaria dauci
KEGG pathway adac00592
Class: Metabolism > Lipid metabolism
